Organism: Utricularia gibba
Source: MapMan bin assignment (PLAZA 5.0)

Genes assigned to this bin (30):
unitig_744.g24557, unitig_37.g12248, unitig_88.g27745, unitig_37.g12249, unitig_17.g29371, unitig_748.g8106, unitig_744.g24470, unitig_578.g16083, unitig_699.g19745, unitig_32.g11635, unitig_22.g6735, unitig_744.g24355, unitig_52.g17270, unitig_37.g12247, unitig_27.g25282, unitig_747.g21159, unitig_746.g26575, unitig_21.g20187, unitig_699.g19550, unitig_699.g19662, unitig_32.g10836, unitig_26.g10035, unitig_0.g2861, unitig_0.g903, unitig_899.g14734,
unitig_16.g32859, unitig_46.g18555, unitig_8.g4092, unitig_744.g24469, unitig_22.g6827

MapMan bin: Solute transport > carrier-mediated transport > DMT superfamily > solute transporter (UmamiT)
Identifier: 24.2.1.5
Parent bin: Solute transport > carrier-mediated transport > DMT superfamily
